Protein biosynthesis > organelle machinery > translation initiation > initiation factor (IF-3)
Salvia bowleyana, MapMan bin assignment (PLAZA 5.0)

Identifier: 17.7.3.4
Parent bin: Protein biosynthesis > organelle machinery > translation initiation

Genes assigned to this bin (2):
- SalBow1G0331
- SalBow1G0486
